UMP biosynthesis via salvage pathway in Geodermatophilus tzadiensis

Class: Pyrimidine metabolism. Proteins placed by automatic annotation (unreviewed entries).

Sub-pathway: UMP from uracil
Step 1 of 1: uracil phosphoribosyltransferase (EC 2.4.2.9). Genes: LY71_101301 (A0A2T0U211)
  UMP + diphosphate = 5-phospho-alpha-D-ribose 1-diphosphate + uracil [RHEA:13017]
